Pathway: Chloroalkane and chloroalkene degradation - Methylosinus trichosporium
KEGG pathway mtw00625
Organism: Methylosinus trichosporium (Prokaryotes > Bacteria > Alphaproteobacteria > Methylosinus)
Derived from the reference map by orthology, which does not show that the pathway is active here.
Class: Metabolism > Xenobiotics biodegradation and metabolism

## Reactions
* Chloroacetic acid => Glycolate. Chloroacetic acid + H2O <=> Glycolate + Hydrochloric acid (R05287, EC 3.8.1.2). Catalysed by 2-haloacid dehalogenase: CQW49_00570.
* 2-Chloroethanol => Chloroacetaldehyde. 2-Chloroethanol + 2 Ferricytochrome cL <=> Chloroacetaldehyde + 2 Ferrocytochrome cL + 2 H+ (R09128, EC 1.1.2.7). Catalysed by methanol dehydrogenase (cytochrome c) subunit 1: CQW49_14425; methanol dehydrogenase (cytochrome c) subunit 2: CQW49_14440.
* Acetylene => Ethylene. Acetylene + Reduced ferredoxin + 2 H+ + ATP + H2O <=> Ethylene + Oxidized ferredoxin + ADP + Orthophosphate (R05496, EC 1.18.6.1). Catalysed by nitrogenase molybdenum-iron protein alpha chain: nifD (CQW49_08725); nitrogenase iron protein NifH: nifH (CQW49_08730); nitrogenase molybdenum-iron protein beta chain: nifK (CQW49_08720).

## Compounds on the reference map, across all species
CO2; Acetyl-CoA; Glyoxylate; Formate; Formaldehyde; Acetaldehyde; Glycolate; Oxalate; 3-Oxopropanoate; CO; Ethylene glycol; Acetylene; Dichloromethane; Ethylene; Ethylene oxide; trans-1,3-Dichloropropene; cis-1,3-Dichloropropene; trans-3-Chloro-2-propene-1-ol; cis-3-Chloro-2-propene-1-ol; trans-3-Chloroallyl aldehyde; trans-3-Chloroacrylic acid; cis-3-Chloroacrylic acid; 1,2-Dichloroethane; 2-Chloroethanol; Chloroacetaldehyde; Chloroacetic acid; Tetrachloroethene; Trichloroethene; trans-1,2-Dichloroethene; cis-1,2-Dichloroethene; Vinyl chloride; Trichloroethanol; TCE epoxide; Dichloroacetate; Trichloroacetate; Chloral; cis-3-Chloroallyl aldehyde; 1,1,1-Trichloroethane; 1,1-Dichloroethane; Chloroethane; Chloroethylene oxide; 2-Hydroxyethyl-CoM; 2-Chloro-2-hydroxyethyl-CoM

## Related pathways
* Pyruvate metabolism; Glyoxylate and dicarboxylate metabolism; Methane metabolism
